Organism: Micromonas commoda
Source: MapMan bin assignment (PLAZA 5.0)

Genes assigned to this bin (1):
- MCO16G321

MapMan bin: Cell cycle organisation > mitosis and meiosis > sister chromatid separation > spindle assembly checkpoint machinery > checkpoint protein (MAD3/BUBR1)
Identifier: 13.3.4.5.5
Parent bin: Cell cycle organisation > mitosis and meiosis > sister chromatid separation > spindle assembly checkpoint machinery
